Glyoxylate cycle in Tsukamurella conjunctivitidis

Class: Carbohydrate metabolism. Proteins placed by automatic annotation (unreviewed entries).

Sub-pathway: (S)-malate from isocitrate
Step 2 of 2: malate synthase (EC 2.3.3.9). Genes: glcB (FK530_20085, A0A5C5RXA2)
  glyoxylate + acetyl-CoA + H2O = (S)-malate + CoA + H(+) [RHEA:18181]
